Pathway: Thiamine metabolism - Hankyongella ginsenosidimutans
KEGG pathway hgn00730
Organism: Hankyongella ginsenosidimutans (Prokaryotes > Bacteria > Alphaproteobacteria > Hankyongella)
The steps and any description are KEGG's general ones. This genome's genes are matched to them by orthology.
Only part of this genome's gene assignments is listed here.
Class: Metabolism > Metabolism of cofactors and vitamins

[Reactions]
1-Deoxy-D-xylulose 5-phosphate + Iminoglycine + Thiocarboxy-[sulfur-carrier protein] => 2-[(2R,5Z)-2-Carboxy-4-methylthiazol-5(2H)-ylidene]ethyl phosphate. 1-Deoxy-D-xylulose 5-phosphate + Iminoglycine + Thiocarboxy-[sulfur-carrier protein] <=> 2-[(2R,5Z)-2-Carboxy-4-methylthiazol-5(2H)-ylidene]ethyl phosphate + Sulfur-carrier protein + 2 H2O (R10247, EC 2.8.1.10). Catalysed by thiazole synthase: thiS (E6W36_11115).
4-Amino-2-methyl-5-(phosphooxymethyl)pyrimidine => 4-Amino-5-hydroxymethyl-2-methylpyrimidine diphosphate. ATP + 4-Amino-2-methyl-5-(phosphooxymethyl)pyrimidine <=> ADP + 4-Amino-5-hydroxymethyl-2-methylpyrimidine diphosphate (R04509, EC 2.7.4.7). Catalysed by hydroxymethylpyrimidine/phosphomethylpyrimidine kinase: thiD (E6W36_11375).
4-Amino-5-hydroxymethyl-2-methylpyrimidine => 4-Amino-2-methyl-5-(phosphooxymethyl)pyrimidine. ATP + 4-Amino-5-hydroxymethyl-2-methylpyrimidine <=> ADP + 4-Amino-2-methyl-5-(phosphooxymethyl)pyrimidine (R03471, EC 2.7.1.49). Catalysed by hydroxymethylpyrimidine/phosphomethylpyrimidine kinase: thiD.
